MapMan bin: Multi-process regulation > phosphatidylinositol and inositol phosphate system > degradation > SAC phosphoinositide phosphatase activities
Species: Carpinus fangiana
Database: MapMan bin assignment (PLAZA 5.0)
Identifier: 27.5.2.7
Parent bin: Multi-process regulation > phosphatidylinositol and inositol phosphate system > degradation
Child terms with annotated genes: Multi-process regulation > phosphatidylinositol and inositol phosphate system > degradation > SAC phosphoinositide phosphatase activities > SAC-group-I phosphoinositide 3,5-phosphatase (3); Multi-process regulation > phosphatidylinositol and inositol phosphate system > degradation > SAC phosphoinositide phosphatase activities > SAC-group-II  phosphoinositide 3-/4-phosphatase (5)

Multi-process regulation > phosphatidylinositol and inositol phosphate system > degradation > SAC phosphoinositide phosphatase activities > SAC-group-I phosphoinositide 3,5-phosphatase (3):
Cfa012766, Cfa023616, Cfa003488

Multi-process regulation > phosphatidylinositol and inositol phosphate system > degradation > SAC phosphoinositide phosphatase activities > SAC-group-II  phosphoinositide 3-/4-phosphatase (5):
Cfa007070, Cfa017190, Cfa022870, Cfa023616, Cfa027251
